A KEGG organism pathway
Organism: Pseudomonas knackmussii (Prokaryotes > Bacteria > other Gammaproteobacteria > Pseudomonas)
Derived from the reference map by orthology, which does not show that the pathway is active here.

Reactions
* Formaldehyde => Formate. Formaldehyde + NAD+ + H2O <=> Formate + NADH + H+ (R00604, EC 1.2.1.46). Catalysed by glutathione-independent formaldehyde dehydrogenase: fdhA (PKB_0182).
* 2-Chloroethanol => Chloroacetaldehyde. 2-Chloroethanol + 2 Ferricytochrome c <=> Chloroacetaldehyde + 2 Ferrocytochrome c + 2 H+ (R05285, EC 1.1.2.8). Catalysed by alcohol dehydrogenase (cytochrome c): exaA (PKB_2782).
* Chloroacetaldehyde => Chloroacetic acid. Chloroacetaldehyde + NAD+ + H2O <=> Chloroacetic acid + NADH + H+ (R05286, EC 1.2.1.3). Catalysed by aldehyde dehydrogenase (NAD+): PKB_0125, dhas5 (PKB_3294).
* trans-3-Chloro-2-propene-1-ol => trans-3-Chloroallyl aldehyde. trans-3-Chloro-2-propene-1-ol + NAD+ <=> trans-3-Chloroallyl aldehyde + NADH + H+ (R05233, EC 1.1.1.1). Catalysed by S-(hydroxymethyl)glutathione dehydrogenase / alcohol dehydrogenase: frmA (PKB_1243); alcohol dehydrogenase, propanol-preferring: adha1 (PKB_0850), adha3 (PKB_5721).
* trans-3-Chloroallyl aldehyde => trans-3-Chloroacrylic acid. trans-3-Chloroallyl aldehyde + H2O <=> trans-3-Chloroacrylic acid + 2 H+ (R05237, EC 1.2.1.3). Catalysed by aldehyde dehydrogenase (NAD+): PKB_0125, dhas5.
* cis-3-Chloro-2-propene-1-ol => cis-3-Chloroallyl aldehyde. cis-3-Chloro-2-propene-1-ol + NAD+ <=> cis-3-Chloroallyl aldehyde + NADH + H+ (R05234, EC 1.1.1.1). Catalysed by S-(hydroxymethyl)glutathione dehydrogenase / alcohol dehydrogenase: frmA; alcohol dehydrogenase, propanol-preferring: adha1, adha3.
* cis-3-Chloroallyl aldehyde => cis-3-Chloroacrylic acid. cis-3-Chloroallyl aldehyde + H2O <=> cis-3-Chloroacrylic acid + 2 H+ (R05238, EC 1.2.1.3). Catalysed by aldehyde dehydrogenase (NAD+): PKB_0125, dhas5.

Name of this pathway: Chloroalkane and chloroalkene degradation - Pseudomonas knackmussii
KEGG pathway pkc00625
Class: Metabolism > Xenobiotics biodegradation and metabolism
